Disease: Familial Persistent Stuttering 4
Species: Mus musculus
Database: Rat Genome Database disease ontology annotations
Identifier: DOID:9008973
Synonyms: STUT4
Parent terms: is a stuttering
Evidence codes: ISO sequence orthology

Genes annotated directly (1):
- Armc3 (armadillo repeat containing 3): ISO from ClinVar PMID:25741868
